Taurine and hypotaurine metabolism - Trichothermofontia sichuanensis
KEGG pathway tsz00430
Organism: Trichothermofontia sichuanensis (Prokaryotes > Bacteria > Cyanobacteriota > Trichothermofontia)
Derived from the reference map by orthology, which does not show that the pathway is active here.
Class: Metabolism > Metabolism of other amino acids

## Reactions
- Acetyl phosphate <=> Acetate. ATP + Acetate <=> ADP + Acetyl phosphate (R00315, EC 2.7.2.1). Catalysed by acetate kinase: OOK60_01210.
- Taurine => 5-L-Glutamyl-taurine. (5-L-Glutamyl)-peptide + Taurine <=> Peptide + 5-L-Glutamyl-taurine (R01687, EC 2.3.2.2). Catalysed by gamma-glutamyltranspeptidase / glutathione hydrolase: ggt (OOK60_16555).
- L-Alanine <=> Pyruvate. L-Alanine + NAD+ + H2O <=> Pyruvate + Ammonia + NADH + H+ (R00396, EC 1.4.1.1). Catalysed by alanine dehydrogenase: ald (OOK60_11600).
